Pathway: Protein export - Methanohalophilus portucalensis
KEGG pathway mpot03060
Organism: Methanohalophilus portucalensis (Prokaryotes > Archaea > Methanobacteriota > Methanohalophilus)
Derived from the reference map by orthology, which does not show that the pathway is active here.
Class: Genetic Information Processing > Folding, sorting and degradation

[Genes]
* BKM01_03210: preprotein translocase subunit SecY [K03076]
* BKM01_05980: preprotein translocase subunit SecD [K03072]
* BKM01_05975: preprotein translocase subunit SecF [K03074]
* BKM01_09180: signal recognition particle protein Srp19 [K03106; EC 3.6.5.4]
* BKM01_03755: signal recognition particle-docking protein FtsY [K03110]
* BKM01_05710: protein translocase SEC61 complex subunit gamma [K07342]
* BKM01_06415: signal recognition particle protein Srp19 [K03105]
* BKM01_10445: signal peptidase I [K13280; EC 3.4.21.89]
